Fatty Acid Degradation in Truepera radiovictrix DSM 17093
Subsystem of EMBL GEMs Truepera radiovictrix DSM 17093, a genome-scale metabolic model of Truepera radiovictrix DSM 17093. It holds 3 reactions and 4 genes.
The model file names no subsystems; reactions are grouped by the subsystem or pathway that their identifiers have in BiGG, VMH, KEGG or MetaCyc, so a group may be only a fragment of its pathway.

1. Acyl-CoA dehydrogenase (butanoyl-CoA) (ACOAD1), EC 1.3.99.2
   Crotonoyl-CoA + H+ + NADH → Butanoyl-CoA + NAD+  (cytosol)
   Genes: WP_013177354.1 or WP_013178208.1 or WP_013178797.1

2. Acyl-CoA dehydrogenase (hexanoyl-CoA) (ACOAD2), EC 1.3.1.44
   H+ + Trans-Hex-2-enoyl-CoA + NADH → Hexanoyl-CoA (n-C6:0CoA) + NAD+  (cytosol)
   Genes: WP_013177354.1 or WP_013178797.1

3. Fatty acid  CoA ligase  tetradecanoate (FACOAL140)
   ATP + CoA + Tetradecanoate (n-C14:0) → AMP + Diphosphate + Tetradecanoyl-CoA (n-C14:0CoA)  (cytosol)
   Genes: WP_013177177.1

Genes: WP_013177354.1, WP_013178208.1, WP_013178797.1, WP_013177177.1